# Monobactam biosynthesis - Amycolatopsis cynarae
KEGG pathway acyn00261
Organism: Amycolatopsis cynarae (Prokaryotes > Bacteria > Actinomycetota > Amycolatopsis)
Genes are placed on KEGG's reference pathway by orthology. The organism may not use every step.
Only part of this genome's gene assignments is listed here.
Class: Metabolism > Biosynthesis of other secondary metabolites

Reactions
Sulfate => Adenylyl sulfate. ATP + Sulfate <=> Diphosphate + Adenylyl sulfate (R00529, EC 2.7.7.4). Catalysed by bifunctional enzyme CysN/CysC: cysN (ORV05_18150), cysC (ORV05_22350); sulfate adenylyltransferase subunit 1: ORV05_24055; sulfate adenylyltransferase subunit 2: cysD (ORV05_18145), cysD (ORV05_22355), cysD (ORV05_24050).
(2S,4S)-4-Hydroxy-2,3,4,5-tetrahydrodipicolinate => 2,3,4,5-Tetrahydrodipicolinate. 2,3,4,5-Tetrahydrodipicolinate + NAD+ + H2O <=> (2S,4S)-4-Hydroxy-2,3,4,5-tetrahydrodipicolinate + NADH + H+ (R04198, EC 1.17.1.8). Catalysed by 4-hydroxy-tetrahydrodipicolinate reductase: dapB (ORV05_22215).
(2S,4S)-4-Hydroxy-2,3,4,5-tetrahydrodipicolinate => 2,3,4,5-Tetrahydrodipicolinate. 2,3,4,5-Tetrahydrodipicolinate + NADP+ + H2O <=> (2S,4S)-4-Hydroxy-2,3,4,5-tetrahydrodipicolinate + NADPH + H+ (R04199, EC 1.17.1.8). Catalysed by 4-hydroxy-tetrahydrodipicolinate reductase: dapB.
